Cysteine and methionine metabolism - Vagococcus penaei
KEGG pathway vpi00270
Organism: Vagococcus penaei (Prokaryotes > Bacteria > Bacilli > Vagococcus)
Genes are placed on KEGG's reference pathway by orthology. The organism may not use every step.
Class: Metabolism > Amino acid metabolism

Cysteine and methionine are sulfur-containing amino acids. Cysteine is synthesized from serine through different pathways in different organism groups. In bacteria and plants, cysteine is converted from serine (via acetylserine) by transfer of hydrogen sulfide. In animals, methionine-derived homocysteine is used as sulfur source and its condensation product with serine (cystathionine) is converted to cysteine. Cysteine is metabolized to pyruvate in multiple routes. Methionine is an essential amino acid, which animals cannot synthesize. In bacteria and plants, methionine is synthesized from aspartate. S-Adenosylmethionine (SAM), synthesized from methionine and ATP, is a methyl group donor in many important transfer reactions including DNA methylation for regulation of gene expression. SAM may also be used to regenerate methionine in the methionine salvage pathway.

## Cysteine biosynthesis, serine => cysteine (module M00021, complete in this genome)
Step 1: L-Serine <=> O-Acetyl-L-serine. L-Serine + Acetyl-CoA <=> O-Acetyl-L-serine + CoA (R00586, EC 2.3.1.30). Catalysed by serine O-acetyltransferase: BW732_04455.
Step 2: O-Acetyl-L-serine + Hydrogen sulfide => L-Cysteine. O-Acetyl-L-serine + Hydrogen sulfide <=> L-Cysteine + Acetate (R00897, EC 2.5.1.47). Catalysed by cysteine synthase: BW732_02025.

## Methionine biosynthesis, aspartate => homoserine => methionine (module M00017, partly present)
Step 1: L-Aspartate => 4-Phospho-L-aspartate. ATP + L-Aspartate <=> ADP + 4-Phospho-L-aspartate (R00480, EC 2.7.2.4). Catalysed by aspartate kinase: BW732_09150.
Step 2: 4-Phospho-L-aspartate => L-Aspartate 4-semialdehyde. L-Aspartate 4-semialdehyde + Orthophosphate + NADP+ <=> 4-Phospho-L-aspartate + NADPH + H+ (R02291, EC 1.2.1.11). Catalysed by aspartate-semialdehyde dehydrogenase: BW732_04165.
Step 3: L-Aspartate 4-semialdehyde <=> L-Homoserine. L-Homoserine + NAD+ <=> L-Aspartate 4-semialdehyde + NADH + H+ (R01773, EC 1.1.1.3). Catalysed by homoserine dehydrogenase: BW732_01215. Alternatively: L-Homoserine + NADP+ <=> L-Aspartate 4-semialdehyde + NADPH + H+ (R01775, EC 1.1.1.3). Catalysed by homoserine dehydrogenase: BW732_01215.
Step 4: L-Homoserine <=> O-Succinyl-L-homoserine. Reaction R01777. No gene is listed for this step.
Step 5: O-Succinyl-L-homoserine => L-Cystathionine. Reaction R03260. No gene is listed for this step.
Step 6: From the product of step 3: L-Homoserine => O-Phospho-L-homoserine. ATP + L-Homoserine <=> ADP + O-Phospho-L-homoserine (R01771, EC 2.7.1.39). Catalysed by homoserine kinase: BW732_01210.
Step 7: O-Phospho-L-homoserine => L-Cystathionine. Reaction R13363. No gene is listed for this step.
Step 8: L-Cystathionine => L-Homocysteine. L-Cystathionine + H2O <=> L-Homocysteine + Ammonia + Pyruvate (R01286, EC 4.4.1.13). Catalysed by cysteine-S-conjugate beta-lyase: BW732_03320.
Step 9: L-Homocysteine => L-Methionine. Reaction R00946 or R04405. No gene is listed for this step.

## Methionine degradation (module M00035, partly present)
Step 1: L-Methionine => S-Adenosyl-L-methionine. Orthophosphate + Diphosphate + S-Adenosyl-L-methionine <=> ATP + L-Methionine + H2O (R00177, EC 2.5.1.6). Catalysed by S-adenosylmethionine synthetase: BW732_06725.
Step 2: S-Adenosyl-L-methionine => S-Adenosyl-L-homocysteine. S-Adenosyl-L-methionine + DNA cytosine <=> S-Adenosyl-L-homocysteine + 5-Methylcytosine in DNA (R04858, EC 2.1.1.37). Catalysed by DNA (cytosine-5)-methyltransferase 1: BW732_10730.
Step 3: S-Adenosyl-L-homocysteine => L-Homocysteine. Reaction R00192. No gene is listed for this step.
Step 4: L-Serine + L-Homocysteine => L-Cystathionine. Reaction R01290. No gene is listed for this step.

## Further reactions
5'-Methylthioadenosine => 5-Methylthio-D-ribose. 5'-Methylthioadenosine + H2O <=> Adenine + 5-Methylthio-D-ribose (R01401, EC 3.2.2.9). Catalysed by adenosylhomocysteine nucleosidase: BW732_09510.
5-Methylthio-D-ribose => S-Methyl-5-thio-D-ribose 1-phosphate. ATP + 5-Methylthio-D-ribose <=> ADP + S-Methyl-5-thio-D-ribose 1-phosphate (R04143, EC 2.7.1.100). Catalysed by 5-methylthioribose kinase: BW732_06925.
S-Methyl-5-thio-D-ribose 1-phosphate <=> S-Methyl-5-thio-D-ribulose 1-phosphate (R04420, EC 5.3.1.23). Catalysed by methylthioribose-1-phosphate isomerase: BW732_06930.
S-Adenosyl-L-homocysteine => S-Ribosyl-L-homocysteine. S-Adenosyl-L-homocysteine + H2O <=> S-Ribosyl-L-homocysteine + Adenine (R00194, EC 3.2.2.9). Catalysed by adenosylhomocysteine nucleosidase: BW732_09510.
2-Oxobutanoate <=> (S)-2-Aminobutanoate. (S)-2-Aminobutanoate + 2-Oxoglutarate <=> 2-Oxobutanoate + L-Glutamate (R10991, EC 2.6.1.42). Catalysed by branched-chain amino acid aminotransferase: BW732_03840.
(S)-2-Aminobutanoate => gamma-L-Glutamyl-L-2-aminobutyrate. ATP + L-Glutamate + (S)-2-Aminobutanoate <=> ADP + Orthophosphate + gamma-L-Glutamyl-L-2-aminobutyrate (R10993, EC 6.3.2.2). Catalysed by glutamate---cysteine ligase: BW732_07550, BW732_00885.
L-Cysteine <=> Pyruvate. L-Cysteine + H2O <=> Hydrogen sulfide + Pyruvate + Ammonia (R00782, EC 4.4.1.13). Catalysed by cysteine-S-conjugate beta-lyase: BW732_03320.
3-Sulfino-L-alanine <=> L-Alanine + Sulfur dioxide (R00863, EC 4.1.1.12). Catalysed by aspartate 4-decarboxylase: BW732_03295.
Mercaptopyruvate => 3-Mercaptolactate. 3-Mercaptolactate + NAD+ <=> Mercaptopyruvate + NADH + H+ (R03104, EC 1.1.1.27). Catalysed by L-lactate dehydrogenase: BW732_06815, BW732_01375.
L-Cystine => Thiocysteine. L-Cystine + H2O <=> Pyruvate + Ammonia + Thiocysteine (R02408, EC 4.4.1.13). Catalysed by cysteine-S-conjugate beta-lyase: BW732_03320.
L-Serine => Dehydroalanine. L-Serine <=> Dehydroalanine + H2O (R00590, EC 4.3.1.17). Catalysed by L-serine dehydratase: BW732_08075, BW732_08080.
O-Phospho-L-serine => L-Cysteine. O-Phospho-L-serine + Hydrogen sulfide <=> L-Cysteine + Orthophosphate (R07274, EC 2.5.1.47). Catalysed by cysteine synthase: BW732_02025.

## Modules complete in this genome
Cysteine biosynthesis, serine => cysteine (M00021)
